Organism: Nyctiprogne leucopyga. Proteins placed by automatic annotation (unreviewed entries).

Sub-pathway: (S)-3-hydroxy-3-methylglutaryl-CoA from 3-isovaleryl-CoA
Step 1 of 3: isovaleryl-CoA dehydrogenase (EC 1.3.8.4); short-chain acyl-CoA dehydrogenase (EC 1.3.8.1). Genes: Ivd (NYCLEU_R05920, A0A7L4C0F6)
  3-methylbutanoyl-CoA + oxidized [electron-transfer flavoprotein] + H(+) = 3-methylbut-2-enoyl-CoA + reduced [electron-transfer flavoprotein] [RHEA:12276]
  hexanoyl-CoA + oxidized [electron-transfer flavoprotein] + H(+) = (2E)-hexenoyl-CoA + reduced [electron-transfer flavoprotein] [RHEA:43464]
  butanoyl-CoA + oxidized [electron-transfer flavoprotein] + H(+) = (2E)-butenoyl-CoA + reduced [electron-transfer flavoprotein] [RHEA:24004]
  pentanoyl-CoA + oxidized [electron-transfer flavoprotein] + H(+) = (2E)-pentenoyl-CoA + reduced [electron-transfer flavoprotein] [RHEA:43456]

Pathway: L-leucine degradation (amino-acid degradation) in Nyctiprogne leucopyga.
